1-deoxy-D-xylulose 5-phosphate biosynthesis in Nonomuraea solani

Class: Metabolic intermediate biosynthesis. Proteins placed by automatic annotation (unreviewed entries).

Sub-pathway: 1-deoxy-D-xylulose 5-phosphate from D-glyceraldehyde 3-phosphate and pyruvate
Step 1 of 1: 1-deoxy-D-xylulose-5-phosphate synthase (EC 2.2.1.7). Genes: dxs (SAMN05444920_102696, A0A1H5ZI49), dxs (SAMN05444920_111293, A0A1H6EKH1)
  D-glyceraldehyde 3-phosphate + pyruvate + H(+) = 1-deoxy-D-xylulose 5-phosphate + CO2 [RHEA:12605]
